One subsystem of EMBL GEMs Gracilibacillus boraciitolerans JCM 21714, a genome-scale metabolic model of Gracilibacillus boraciitolerans JCM 21714: 7 reactions and 1 gene.
The model file names no subsystems; reactions are grouped by the subsystem or pathway that their identifiers have in BiGG, VMH, KEGG or MetaCyc, so a group may be only a fragment of its pathway.

reaction | equation | compartment | EC | gene rule | PMID
Benzaldehyde dehydrogenase | H2O + NAD+ + Benzaldehyde => 2 H+ + NADH + Benzoate | cytosol | 1.2.1.29 | WP_035723629.1 | -
Benzylsuccinyl-CoA dehydrogenase | FADH2 + E-Phenylitaconyl-CoA => FAD + Benzylsuccinyl-CoA | cytosol | - | - | -
Benzylsuccinate CoA-transferase | Succinyl-CoA + Benzylsuccinate <=> Succinate + Benzylsuccinyl-CoA | cytosol | 2.8.3.15 | - | -
Benzylsuccinate synthase | Fumarate + Toluene <=> Benzylsuccinate | cytosol | 4.1.99.11 | - | -
Phenylitaconyl-CoA hydratase | H2O + E-Phenylitaconyl-CoA <=> (Hydroxymethylphenyl)succinyl-CoA | cytosol | 4.2.1.- | - | -
2-[hydroxy(phenyl)methyl]-succinyl-CoA dehydrogenase | NAD+ + (Hydroxymethylphenyl)succinyl-CoA <=> H+ + NADH + O-Succinylbenzoyl-CoA | cytosol | - | - | -
VNDH 2 | H2O + NAD+ + 4-Hydroxybenzaldehyde => 4-Hydroxybenzoate + 2 H+ + NADH | cytosol | 1.2.1.64 | WP_035723629.1 | -

Subsystem: Aromatic Compound degradation